# Base excision repair - Mycolicibacterium aichiense
KEGG pathway maic03410
Organism: Mycolicibacterium aichiense (Prokaryotes > Bacteria > Actinomycetota > Mycolicibacterium)
Genes are placed on KEGG's reference pathway by orthology. The organism may not use every step.
Class: Genetic Information Processing > Replication and repair

Base excision repair (BER) is the predominant DNA damage repair pathway for the processing of small base lesions, derived from oxidation and alkylation damages. BER is normally defined as DNA repair initiated by lesion-specific DNA glycosylases and completed by either of the two sub-pathways: short-patch BER where only one nucleotide is replaced and long-patch BER where 2-13 nucleotides are replaced. Each sub-pathway of BER relies on the formation of protein complexes that assemble at the site of the DNA lesion and facilitate repair in a coordinated fashion. This process of complex formation appears to provide an increase in specificity and efficiency to the BER pathway, thereby facilitating the maintenance of genome integrity by preventing the accumulation of highly toxic repair intermediates.

## Genes
  nth (MAIC_04120): endonuclease III [K10773; EC 3.2.2.-, 4.2.99.18]
  ung (MAIC_18130): uracil-DNA glycosylase [K03648; EC 3.2.2.27]
  mutY (MAIC_04950): adenine DNA glycosylase [K03575; EC 3.2.2.31]
  MAIC_31220: putative 3-methyladenine DNA glycosylase [K03652; EC 3.2.2.21]
  MAIC_09320: putative formamidopyrimidine-DNA glycosylase [K10563; EC 3.2.2.23, 4.2.99.18]
  fpg (MAIC_18310): formamidopyrimidine-DNA glycosylase [K10563; EC 3.2.2.23, 4.2.99.18]
  MAIC_12560: endonuclease VIII [K05522; EC 3.2.2.-, 4.2.99.18]
  nei1 (MAIC_36580): endonuclease 8 1 [K05522; EC 3.2.2.-, 4.2.99.18]
  alkA (MAIC_39260): putative bifunctional transcriptional activator/DNA repair enzyme AlkA [K13529; EC 3.2.2.21]
  tag (MAIC_41750): DNA-3-methyladenine glycosylase I [K01246; EC 3.2.2.20]
  mug (MAIC_28080): G/U mismatch-specific DNA glycosylase [K03649; EC 3.2.2.28]
  MAIC_40550: hypothetical protein [K21929; EC 3.2.2.27]
  xth (MAIC_11930): exodeoxyribonuclease III [K01142; EC 3.1.11.2]
  xthA (MAIC_49850): exodeoxyribonuclease III [K01142; EC 3.1.11.2]
  MAIC_46140: deoxyribonuclease IV [K01151; EC 3.1.21.2]
  MAIC_31960: DNA polymerase I [K02335; EC 2.7.7.7]
  ligA (MAIC_17430): DNA ligase A [K01972; EC 6.5.1.2]
